N-acetylneuraminate metabolism in Physeter macrocephalus

Class: Amino-sugar metabolism. Proteins placed by automatic annotation (unreviewed entries).

Member: N-acylneuraminate cytidylyltransferase (EC 2.7.7.43). Genes: CMAS (A0A2Y9EZR1)
  an N-acylneuraminate + CTP = a CMP-N-acyl-beta-neuraminate + diphosphate [RHEA:11344]
Member: CMP-N-acetylneuraminate monooxygenase (EC 1.14.18.2). Genes: LOC102977564 (A0A455AFA0)
  CMP-N-acetyl-beta-neuraminate + 2 Fe(II)-[cytochrome b5] + O2 + 2 H(+) = CMP-N-glycoloyl-beta-neuraminate + 2 Fe(III)-[cytochrome b5] + H2O [RHEA:16145]
